L-ascorbate degradation V

Organism: Eucalyptus grandis
Source: EgrandisCyc enzyme list, placed on PMN pathways by enzyme name (computationally predicted pathway/genome database)

Identifier: PWY-6959
Pathway class: L-Ascorbate Degradation
Evidence in the reference record: computational

Summary (from the reference record of this pathway):
Summary from MetaCyc:

General Background

L-ascorbate, also known as vitamin C, fulfils multiple essential roles in both plants and animals. Being a strong reducing agent, it functions as an antioxidant and a redox buffer. It is also a cofactor for several enzymes, which are involved in many important pathways, including collagen hydroxylation, carnitine biosynthesis, norepinephrine biosynthesis, and hormone and tyrosine metabolism. In plants L-ascorbate is also implicated in defense against pathogens and in control of plant growth and development. A significant proportion of a plant’s ascorbate is found in the apoplast (the aqueous solution permeating the cell walls) [PMID 15608627].

Under aerobic conditions L-ascorbate is oxidized in cells to dehydroascorbate (via the radical monodehydroascorbate radical), which can be recycled back to ascorbate by the ascorbate glutathione cycle. However, once formed, dehydroascorbate can be further broken down in vivo by irreversible reactions, escaping the ascorbate glutathione cycle.

Several pathways for the irreversible catabolism of ascorbate have been described. Facultatively aerobic bacteria such as Escherichia coli and Klebsiella pneumoniae degrade L-ascorbate by different pathways under aerobic and anaerobic conditions (see L-ascorbate degradation II (bacterial, aerobic) and L-ascorbate degradation I (bacterial, anaerobic)). The anaerobic pathway begins with phosphorylation of ascorbate (mediated by a PTS-type transporter), while the aerobic pathway proceeds via 2,3-didehydro-L-gulonate. Both pathways produce D-xylulose 5-phosphate, a centeral metabolite that is fed into the pentose phosphate pathway [PMID 18708499].

Plants from the Vitaceae family (e.g. grapes) metabolize ascorbate to L-tartrate via the intermediates 2-keto-L-gulonate and L-idonate (see pathway L-ascorbate degradation IV). The tartrate skeleton is derived from carbons 1-4 of L-ascorbate, indicating a cleavage between carbons 4 and 5 [PMID 16567629]. 

The geraniaceous plant Pelargonium crispum metabolizes ascorbate to L-tartrate and oxalate via a different pathway, with L-threonate, rather than L-idonate, as an intermediate (see pathway L-ascorbate degradation III). In this case the tartrate skeleton is derived from carbons 3-6 of L-ascorbate, indicating a cleavage between carbons 2 and 3 [PMID 15862089]. Grapes are also known to accumulate oxalate, and thus may be using both pathways to generate tartrate.

About This Pathway

2,3-didehydro-L-gulonate (DKG) is a well established degradation product of dehydroascorbate (DHA), although the pathway(s) it is involved in are not well characterized. A study of ascorbate degradation by human lens homogenates found that under non-oxidative conditions DHA was hydrolyzed to DKG, which was subsequently converted to oxalate and L-erythrulose [PMID 10727845]. These findings contradicted an earlier study of L-ascorbate degradation into oxalate in several plants, which found that DKG was a very poor substrate for oxalate production (although it is possible that the pathways differ among plants and animals) [PMID 16659288].

This pathway describes the findings of a careful study that evaluated the different chemical reactions involved in DHA catabolism in the plant apoplast [PMID 21846329]. The study determined that DHA is a branch point in ascorbate catabolism - under oxidative conditions it is oxidized to oxalate and its esters (see L-ascorbate degradation III), while under non-oxidative conditions it is hydrolyzed to DKG. The oxidation:hydrolysis ratio is determined by the concentration of reactive oxygen species. 

Under non-enzymatic, non-oxidative conditions, DKG was formed slowly and converted to 2-carboxy-L-xylonolactone, which was reversibly de-lactonized to 2-carboxy-L-threo-pentonate [PMID 21846329]. There was little evidence for enzyme activity in the catabolism of DKG. The presence of either L-ascorbate or hydrogen peroxide supressed the formation of 2-carboxy-L-xylonolactone, suggesting that DKG was diverted under these conditions to competing oxidative pathways.

The fact that the pathway proceeds non-enzymatically suggests that it may occur in the apoplast of most, if not all plants.

Steps:
1. 2 L-ascorbate + hydrogen peroxide => L-ascorbate + dehydroascorbate + 2 H2O (EC 1.11.1.11; RXN-12440; spontaneous)
   enzyme: L-ascorbate peroxidase, encoded by Eucgr.A02691, Eucgr.A01180, Eucgr.F00373, Eucgr.F04344, Eucgr.B02456, Eucgr.E00522, Eucgr.E00760, Eucgr.I01408, Eucgr.J02463, Eucgr.J00965, Eucgr.C01740, Eucgr.C02673
2. dehydroascorbate + H2O + H+ => dehydroascorbate (bicyclic form) (RXN-12862; spontaneous)
3. dehydroascorbate (bicyclic form) => 2,3-didehydro-L-gulonate + H+ (RXN-12861; spontaneous)
   follows step 1
4. 2,3-didehydro-L-gulonate => 2-carboxy-L-xylonolactone (RXN-12870; spontaneous)
5. 2-carboxy-L-xylonolactone + H2O => 2-carboxy-L-threo-pentonate + H+ (RXN-12871; spontaneous)

Genes (12): Eucgr.A02691, Eucgr.A01180, Eucgr.F00373, Eucgr.F04344, Eucgr.B02456, Eucgr.E00522, Eucgr.E00760, Eucgr.I01408, Eucgr.J02463, Eucgr.J00965, Eucgr.C01740, Eucgr.C02673
